Pyridoxal 5'-phosphate salvage in Acetobacter tropicalis

Class: Cofactor metabolism. Proteins placed by automatic annotation (unreviewed entries).

Sub-pathway: pyridoxal 5'-phosphate from pyridoxine 5'-phosphate
Step 1 of 1: pyridoxal 5'-phosphate synthase (EC 1.4.3.5). Genes: pdxH (AtDm6_2952, A0A094ZFG7)
  pyridoxine 5'-phosphate + O2 = pyridoxal 5'-phosphate + H2O2 [RHEA:15149]
  pyridoxamine 5'-phosphate + O2 + H2O = pyridoxal 5'-phosphate + H2O2 + NH4(+) [RHEA:15817]
